One subsystem of EMBL GEMs Sphingomonas melonis TY, a genome-scale metabolic model of Sphingomonas melonis TY: 21 reactions and 30 genes.
The model file names no subsystems; reactions are grouped by the subsystem or pathway that their identifiers have in BiGG, VMH, KEGG or MetaCyc, so a group may be only a fragment of its pathway.

1. Cytochrome oxidase bd (ubiquinol-8: 2 protons)
   2 H+ [cytosol] + 0.5 O2 [cytosol] + Ubiquinol-8 [cytosol] -> H2O [cytosol] + Ubiquinone-8 [cytosol] + 2 H+ [extracellular space]
   Genes: WP_017978497.1 and WP_062126797.1

2. Cytochrome oxidase bd (ubiquinol-8: 2 protons) (periplasm)
   2 H+ [cytosol] + 0.5 O2 [cytosol] + Ubiquinol-8 [cytosol] -> H2O [cytosol] + Ubiquinone-8 [cytosol] + 2 H+ [periplasm]
   Genes: (WP_017978497.1 and WP_062126797.1) or (WP_062126541.1 and WP_062126544.1)

3. Cytochrome oxidase bo3 (ubiquinol-8: 2.5 protons)
   2.5 H+ [cytosol] + 0.5 O2 [cytosol] + Ubiquinol-8 [cytosol] -> H2O [cytosol] + Ubiquinone-8 [cytosol] + 2.5 H+ [extracellular space]
   Genes: WP_017977907.1 and WP_017977909.1 and WP_017978073.1 and WP_070240775.1

4. Cytochrome oxidase bo3 (ubiquinol-8: 4 protons) (periplasm)
   4 H+ [cytosol] + 0.5 O2 [cytosol] + Ubiquinol-8 [cytosol] -> H2O [cytosol] + Ubiquinone-8 [cytosol] + 4 H+ [periplasm]
   Genes: WP_017977907.1 and WP_017977909.1 and WP_017978073.1 and WP_070240775.1

5. Glycerol-3-phosphate dehydrogenase (ubiquinone-8)
   Glycerol 3-phosphate + Ubiquinone-8 -> Dihydroxyacetone phosphate + Ubiquinol-8  (cytosol)
   Genes: WP_062125949.1

6. Glucose dehydrogenase (ubiquinone-8 as acceptor) (periplasm)
   Ubiquinone-8 [cytosol] + D-Glucose [periplasm] + H2O [periplasm] -> Ubiquinol-8 [cytosol] + D-Gluconate [periplasm] + H+ [periplasm]
   Genes: WP_017977702.1 or WP_017978351.1

7. L-Lactate dehydrogenase (ubiquinone), EC 1.1.2.3
   L-Lactate + Ubiquinone-8 -> Pyruvate + Ubiquinol-8  (cytosol)
   Genes: WP_017978019.1

8. NADH dehydrogenase (ubiquinone-8 )
   H+ + NADH + Ubiquinone-8 -> NAD+ + Ubiquinol-8  (cytosol)
   Genes: WP_017979169.1 or WP_062126557.1

9. NADPH Quinone Reductase (Ubiquinone-8)
   H+ + NADPH + Ubiquinone-8 -> NADP+ + Ubiquinol-8  (cytosol)
   Genes: WP_009823890.1 or WP_017977929.1

10. NAD transhydrogenase, EC 1.6.1.3
   NAD+ + NADPH -> NADH + NADP+  (cytosol)
   Genes: WP_017980096.1 and WP_017980097.1

11. QRr
   H+ + NADPH + Ubiquinone -> NADP+ + Ubiquinol  (cytosol)
   Genes: WP_017977425.1

12. Tetrathionate Dehydrogenase Demethylmenaquinol 8 periplasm
   2-Demethylmenaquinol 8 [cytosol] + Tetrathionate [periplasm] -> 2-Demethylmenaquinone 8 [cytosol] + 2 H+ [periplasm] + 2 Thiosulfate [periplasm]

13. NAD(P) transhydrogenase, EC 1.6.1.1
   NADH [cytosol] + NADP+ [cytosol] + 2 H+ [extracellular space] -> 2 H+ [cytosol] + NAD+ [cytosol] + NADPH [cytosol]
   Genes: WP_017980096.1 and WP_017980097.1

14. NAD(P) transhydrogenase (periplasm), EC 1.6.1.1
   NADH [cytosol] + NADP+ [cytosol] + 2 H+ [periplasm] -> 2 H+ [cytosol] + NAD+ [cytosol] + NADPH [cytosol]
   Genes: WP_017980096.1 and WP_017980097.1

15. Thioredoxin reductase (NADPH), EC 1.8.1.9
   H+ + NADPH + Oxidized thioredoxin -> NADP+ + Reduced thioredoxin  (cytosol)
   Genes: WP_017977920.1 or WP_017978252.1 or WP_017980142.1 or WP_024310489.1 or (WP_017978679.1 and WP_024310489.1) or (WP_017980615.1 and WP_024310489.1)

16. CYO1a
   2 H+ [cytosol] + 2 Ferricytochrome c [cytosol] + Ubiquinol [cytosol] -> 2 H+ [extracellular space] + 2 Ferrocytochrome c C42H53FeN8O6S2 [cytosol] + Ubiquinone [cytosol]

17. CYO1b
   0.5 O2 + 2 Ferrocytochrome c C42H53FeN8O6S2 -> H2O + 2 Ferricytochrome c  (cytosol)
   Genes: WP_017980210.1 and WP_017980211.1 and WP_017980636.1 and WP_018250567.1

18. Cytochrome oxidase bd (menaquinol-8: 2 protons) (periplasm)
   2 H+ [cytosol] + Menaquinol 8 [cytosol] + 0.5 O2 [cytosol] -> H2O [cytosol] + Menaquinone 8 [cytosol] + 2 H+ [periplasm]
   Genes: WP_017978497.1 and WP_062126797.1

19. L-Lactate dehydrogenase (menaquinone), EC 1.1.2.3
   L-Lactate + Menaquinone 8 -> Menaquinol 8 + Pyruvate  (cytosol)
   Genes: WP_017978019.1

20. NADH dehydrogenase (menaquinone-8 & 0 protons)
   H+ + Menaquinone 8 + NADH -> Menaquinol 8 + NAD+  (cytosol)
   Genes: WP_024310391.1

21. NADPH Quinone Reductase (Menaquinone-8)
   H+ + Menaquinone 8 + NADPH -> Menaquinol 8 + NADP+  (cytosol)
   Genes: WP_024310391.1

Genes: WP_017980210.1, WP_017980211.1, WP_017980636.1, WP_018250567.1, WP_017978497.1, WP_062126797.1, WP_062126541.1, WP_062126544.1, WP_017977907.1, WP_017977909.1, WP_017978073.1, WP_070240775.1, WP_062125949.1, WP_017977702.1, WP_017978351.1, WP_017978019.1, WP_024310391.1, WP_017979169.1, WP_062126557.1, WP_009823890.1, WP_017977929.1, WP_017980096.1, WP_017980097.1, WP_017977425.1, WP_017977920.1, WP_017978252.1, WP_017980142.1, WP_024310489.1, WP_017978679.1, WP_017980615.1

Subsystem: Oxidative Phosphorylation